MapMan bin: Enzyme classification > EC_5 isomerases > EC_5.4 intramolecular transferase
Species: Zea mays
Database: MapMan bin assignment (MapMan store resource 537)
Identifier: 50.5.4
Parent bin: Enzyme classification > EC_5 isomerases

Genes assigned to this bin (9):
- LOC100194050 (Phosphoenolpyruvate carboxylase family protein)
- LOC100277287 (uncharacterized LOC100277287)
- LOC100381658 (23-bisphosphoglycerate-independent phosphoglycerate mutase 1)
- LOC103630032 (2,3-bisphosphoglycerate-independent phosphoglycerate mutase-like)
- LOC103634611 (2,3-bisphosphoglycerate-independent phosphoglycerate mutase)
- LOC103651775 (2,3-bisphosphoglycerate-independent phosphoglycerate mutase)
- LOC542578 (2,3-bisphosphoglycerate-independent phosphoglycerate mutase)
- Zm00001d018021
- Zm00001d036858
